A KEGG organism pathway
Organism: Pandoraea sputorum (Prokaryotes > Bacteria > Betaproteobacteria > Pandoraea)
Genes are placed on KEGG's reference pathway by orthology. The organism may not use every step.
Only part of this genome's gene assignments is listed here.

## Reaction sequence 1
1) L-Aspartate => 4-Phospho-L-aspartate. ATP + L-Aspartate <=> ADP + 4-Phospho-L-aspartate (R00480, EC 2.7.2.4). Catalysed by aspartate kinase: NA29_18775.
2) 4-Phospho-L-aspartate => L-Aspartate 4-semialdehyde. L-Aspartate 4-semialdehyde + Orthophosphate + NADP+ <=> 4-Phospho-L-aspartate + NADPH + H+ (R02291, EC 1.2.1.11). Catalysed by aspartate-semialdehyde dehydrogenase: NA29_18950.
3) L-Aspartate 4-semialdehyde <=> L-Homoserine. L-Homoserine + NAD+ <=> L-Aspartate 4-semialdehyde + NADH + H+ (R01773, EC 1.1.1.3). Catalysed by homoserine dehydrogenase: NA29_17635. Alternatively: L-Homoserine + NADP+ <=> L-Aspartate 4-semialdehyde + NADPH + H+ (R01775, EC 1.1.1.3). Catalysed by homoserine dehydrogenase: NA29_17635.
4) L-Homoserine => O-Phospho-L-homoserine. ATP + L-Homoserine <=> ADP + O-Phospho-L-homoserine (R01771, EC 2.7.1.39). Catalysed by homoserine kinase type II: NA29_12105.
5) O-Phospho-L-homoserine => L-Threonine. O-Phospho-L-homoserine + H2O <=> L-Threonine + Orthophosphate (R01466, EC 4.2.3.1). Catalysed by threonine synthase: NA29_06810.

## Reaction sequence 2
1) 3-Phospho-D-glycerate <=> 3-Phosphonooxypyruvate. 3-Phospho-D-glycerate + NAD+ <=> 3-Phosphonooxypyruvate + NADH + H+ (R01513, EC 1.1.1.95). Catalysed by D-3-phosphoglycerate dehydrogenase / 2-oxoglutarate reductase: NA29_04955.
2) 3-Phosphonooxypyruvate <=> O-Phospho-L-serine. O-Phospho-L-serine + 2-Oxoglutarate <=> 3-Phosphonooxypyruvate + L-Glutamate (R04173, EC 2.6.1.52). Catalysed by phosphoserine aminotransferase: NA29_21960.
3) O-Phospho-L-serine => L-Serine. O-Phospho-L-serine + H2O <=> L-Serine + Orthophosphate (R00582, EC 3.1.3.3). Catalysed by phosphoserine phosphatase: NA29_14190.

## Reaction sequence 3
1) Glycine + Lipoylprotein <=> [Protein]-S8-aminomethyldihydrolipoyllysine + CO2 (R03425, EC 1.4.4.2). Catalysed by glycine cleavage system P protein (glycine dehydrogenase): NA29_03550.
2) [Protein]-S8-aminomethyldihydrolipoyllysine + Tetrahydrofolate <=> Dihydrolipoylprotein + 5,10-Methylenetetrahydrofolate + Ammonia (R04125, EC 2.1.2.10). Catalysed by glycine cleavage system T protein (aminomethyltransferase): NA29_03560.
3) Dihydrolipoylprotein => Lipoylprotein. Dihydrolipoylprotein + NAD+ <=> Lipoylprotein + NADH + H+ (R03815, EC 1.8.1.4). Catalysed by dihydrolipoyl dehydrogenase: NA29_13965, NA29_18460.
4) From the substrate of step 2: Glycine + Tetrahydrofolate => Ammonia + 5,10-Methylenetetrahydrofolate. Glycine + Tetrahydrofolate + NAD+ <=> 5,10-Methylenetetrahydrofolate + Ammonia + CO2 + NADH + H+ (R01221, EC 1.4.1.27). Catalysed by glycine cleavage system P protein (glycine dehydrogenase): NA29_03550; dihydrolipoyl dehydrogenase: NA29_13965, NA29_18460; glycine cleavage system T protein (aminomethyltransferase): NA29_03560; glycine cleavage system H protein: NA29_03555.

## Reaction sequence 4 (genes listed for only part of it)
1) Ectoine => N(alpha)-Acetyl-L-2,4-diaminobutyrate. Reaction R09800.
2) N(alpha)-Acetyl-L-2,4-diaminobutyrate => L-2,4-Diaminobutanoate. N(alpha)-Acetyl-L-2,4-diaminobutyrate + H2O <=> L-2,4-Diaminobutanoate + Acetate (R09801, EC 3.5.1.125). Catalysed by N2-acetyl-L-2,4-diaminobutanoate deacetylase: NA29_09675.
3) L-2,4-Diaminobutanoate => L-Aspartate 4-semialdehyde. L-Glutamate + L-Aspartate 4-semialdehyde <=> 2-Oxoglutarate + L-2,4-Diaminobutanoate (R06977, EC 2.6.1.76). Catalysed by L-2,4-diaminobutyrate transaminase: NA29_09660.
4) L-Aspartate 4-semialdehyde => L-Aspartate. L-Aspartate 4-semialdehyde + NAD+ + H2O <=> L-Aspartate + NADH + H+ (R09805, EC 1.2.1.-). Catalysed by aspartate-semialdehyde dehydrogenase: NA29_09665.

## Further reactions
Glycine <=> L-Serine. 5,10-Methylenetetrahydrofolate + Glycine + H2O <=> Tetrahydrofolate + L-Serine (R00945, EC 2.1.2.1). Catalysed by glycine hydroxymethyltransferase: glyA (NA29_10760).
L-Serine => Pyruvate. L-Serine <=> Pyruvate + Ammonia (R00220, EC 4.3.1.17, 4.3.1.19). Catalysed by L-serine dehydratase: NA29_03545; threonine dehydratase: NA29_08605, NA29_14220, NA29_15830.
(2S,3S)-2-Acetamido-3-hydroxy-4-aminobutyrate => 4-Amino-L-allothreonine. (2S,3S)-2-Acetamido-3-hydroxy-4-aminobutyrate + H2O <=> 4-Amino-L-allothreonine + Acetate (R13639, EC 3.5.1.125). Catalysed by N2-acetyl-L-2,4-diaminobutanoate deacetylase: NA29_09675.
L-Threonine <=> Glycine. L-Threonine <=> Glycine + Acetaldehyde (R00751, EC 4.1.2.48). Catalysed by threonine aldolase: NA29_12065.
Glycine => Glyoxylate. Glycine + H2O + Oxygen <=> Glyoxylate + Ammonia + Hydrogen peroxide (R00366, EC 1.4.3.3). Catalysed by D-amino-acid oxidase: NA29_06815.
Glycine <=> L-2-Amino-3-oxobutanoic acid. Acetyl-CoA + Glycine <=> CoA + L-2-Amino-3-oxobutanoic acid (R00371, EC 2.3.1.29). Catalysed by glycine C-acetyltransferase: NA29_00715.
Aminoacetone => Methylglyoxal. Aminoacetone + H2O + Oxygen <=> Methylglyoxal + Ammonia + Hydrogen peroxide (R02529, EC 1.4.3.4). Catalysed by monoamine oxidase: NA29_21510.
Glycine <=> Glyoxylate. Glycine + 2-Oxoglutarate <=> Glyoxylate + L-Glutamate (R00372, EC 2.6.1.44). Catalysed by alanine-glyoxylate transaminase / serine-glyoxylate transaminase / serine-pyruvate transaminase: NA29_10420.
Glycine <=> L-Allothreonine. L-Allothreonine <=> Glycine + Acetaldehyde (R06171, EC 4.1.2.48). Catalysed by threonine aldolase: NA29_12065.
L-Threonine => 2-Oxobutanoate. L-Threonine <=> 2-Oxobutanoate + Ammonia (R00996, EC 4.3.1.19). Catalysed by threonine dehydratase: NA29_08605, NA29_14220, NA29_15830.
L-Serine <=> Hydroxypyruvate. L-Serine + Pyruvate <=> Hydroxypyruvate + L-Alanine (R00585, EC 2.6.1.51). Catalysed by alanine-glyoxylate transaminase / serine-glyoxylate transaminase / serine-pyruvate transaminase: NA29_10420.
L-Serine <=> Glycine. L-Serine + Glyoxylate <=> Hydroxypyruvate + Glycine (R00588, EC 2.6.1.45). Catalysed by alanine-glyoxylate transaminase / serine-glyoxylate transaminase / serine-pyruvate transaminase: NA29_10420.
L-Serine <=> D-Serine (R00589, EC 5.1.1.10). Catalysed by amino-acid racemase: NA29_21290.
D-Serine <=> Pyruvate. D-Serine <=> Pyruvate + Ammonia (R00221, EC 4.3.1.18). Catalysed by D-serine dehydratase: NA29_08565.
L-Serine => Phosphatidylserine. CDP-diacylglycerol + L-Serine <=> CMP + Phosphatidylserine (R01800, EC 2.7.8.8). Catalysed by CDP-diacylglycerol---serine O-phosphatidyltransferase: NA29_13310.
L-Serine => L-Tryptophan. L-Serine + Indoleglycerol phosphate <=> L-Tryptophan + D-Glyceraldehyde 3-phosphate + H2O (R02722, EC 4.2.1.20). Catalysed by tryptophan synthase alpha chain: NA29_18920; tryptophan synthase beta chain: NA29_18930.
D-Glycerate <=> Hydroxypyruvate. D-Glycerate + NAD+ <=> Hydroxypyruvate + NADH + H+ (R01388, EC 1.1.1.81). Catalysed by glyoxylate/hydroxypyruvate/2-ketogluconate reductase: NA29_08865, NA29_25145.
D-Glycerate <=> Hydroxypyruvate. D-Glycerate + NADP+ <=> Hydroxypyruvate + NADPH + H+ (R01392, EC 1.1.1.79, 1.1.1.81). Catalysed by glyoxylate/hydroxypyruvate/2-ketogluconate reductase: NA29_08865, NA29_25145.
D-Glycerate => 2-Phospho-D-glycerate. D-Glycerate + ATP <=> 2-Phospho-D-glycerate + ADP (R08572, EC 2.7.1.165). Catalysed by glycerate 2-kinase: NA29_12415.
2-Phospho-D-glycerate <=> 3-Phospho-D-glycerate (R01518, EC 5.4.2.11). Catalysed by 2,3-bisphosphoglycerate-dependent phosphoglycerate mutase: gpmA (NA29_06740); 2,3-bisphosphoglycerate-dependent phosphoglycerate mutase: NA29_08835.

Name of this pathway: Glycine, serine and threonine metabolism - Pandoraea sputorum
KEGG pathway pspu00260
Class: Metabolism > Amino acid metabolism

Serine is derived from 3-phospho-D-glycerate, an intermediate of glycolysis, and glycine is derived from serine. Threonine is an essential amino acid, which animals cannot synthesize. In bacteria and plants, threonine is derived from aspartate.

## Modules complete in this genome
Serine biosynthesis, glycerate-3P => serine (M00020)
Threonine biosynthesis, aspartate => homoserine => threonine (M00018)
Glycine cleavage system (M00621)
